A KEGG organism pathway
Organism: Streptomyces bathyalis (Prokaryotes > Bacteria > Actinomycetota > Streptomyces)
Projected from a reference pathway through KEGG orthologs, so not all of it need apply to this organism.

[Reactions]
* UDP-N-acetyl-alpha-D-glucosamine => UDP-N-acetyl-3-(1-carboxyvinyl)-D-glucosamine. Phosphoenolpyruvate + UDP-N-acetyl-alpha-D-glucosamine <=> UDP-N-acetyl-3-(1-carboxyvinyl)-D-glucosamine + Orthophosphate (R00660, EC 2.5.1.7). Catalysed by UDP-N-acetylglucosamine 1-carboxyvinyltransferase: G4Z16_05980, murA (G4Z16_21850).
* UDP-N-acetyl-3-(1-carboxyvinyl)-D-glucosamine => UDP-N-acetylmuramate. UDP-N-acetylmuramate + NAD+ <=> UDP-N-acetyl-3-(1-carboxyvinyl)-D-glucosamine + NADH + H+ (R03191, EC 1.3.1.98). Catalysed by UDP-N-acetylmuramate dehydrogenase: G4Z16_12290.
* UDP-N-acetylmuramate => UDP-N-acetylmuramoyl-L-alanine. ATP + UDP-N-acetylmuramate + L-Alanine <=> ADP + Orthophosphate + UDP-N-acetylmuramoyl-L-alanine (R03193, EC 6.3.2.8). Catalysed by UDP-N-acetylmuramate--alanine ligase: G4Z16_05790.
* UDP-N-acetylmuramoyl-L-alanine => UDP-N-acetylmuramoyl-L-alanyl-D-glutamate. ATP + UDP-N-acetylmuramoyl-L-alanine + D-Glutamate <=> ADP + Orthophosphate + UDP-N-acetylmuramoyl-L-alanyl-D-glutamate (R02783, EC 6.3.2.9). Catalysed by UDP-N-acetylmuramoylalanine--D-glutamate ligase: G4Z16_26225.
* UDP-N-acetylmuramoyl-L-alanyl-gamma-D-glutamyl-L-lysine + D-Alanyl-D-alanine => UDPMurNAc(oyl-L-Ala-D-gamma-Glu-L-Lys-D-Ala-D-Ala). ATP + UDP-N-acetylmuramoyl-L-alanyl-gamma-D-glutamyl-L-lysine + D-Alanyl-D-alanine <=> ADP + Orthophosphate + UDPMurNAc(oyl-L-Ala-D-gamma-Glu-L-Lys-D-Ala-D-Ala) (R04573, EC 6.3.2.10). Catalysed by UDP-N-acetylmuramoyl-tripeptide--D-alanyl-D-alanine ligase: murF (G4Z16_26215).
* UDPMurNAc(oyl-L-Ala-D-gamma-Glu-L-Lys-D-Ala-D-Ala) + di-trans,poly-cis-Undecaprenyl phosphate => MurAc(oyl-L-Ala-D-gamma-Glu-L-Lys-D-Ala-D-Ala)-diphospho-undecaprenol. UDPMurNAc(oyl-L-Ala-D-gamma-Glu-L-Lys-D-Ala-D-Ala) + di-trans,poly-cis-Undecaprenyl phosphate <=> UMP + MurAc(oyl-L-Ala-D-gamma-Glu-L-Lys-D-Ala-D-Ala)-diphospho-undecaprenol (R05629, EC 2.7.8.13). Catalysed by phospho-N-acetylmuramoyl-pentapeptide-transferase: G4Z16_26220.
* MurAc(oyl-L-Ala-D-gamma-Glu-L-Lys-D-Ala-D-Ala)-diphospho-undecaprenol => Undecaprenyl-diphospho-N-acetylmuramoyl-(N-acetylglucosamine)-L-alanyl-gamma-D-glutamyl-L-lysyl-D-alanyl-D-alanine. MurAc(oyl-L-Ala-D-gamma-Glu-L-Lys-D-Ala-D-Ala)-diphospho-undecaprenol + UDP-N-acetyl-alpha-D-glucosamine <=> Undecaprenyl-diphospho-N-acetylmuramoyl-(N-acetylglucosamine)-L-alanyl-gamma-D-glutamyl-L-lysyl-D-alanyl-D-alanine + UDP (R05662, EC 2.4.1.227). Catalysed by UDP-N-acetylglucosamine--N-acetylmuramyl-(pentapeptide) pyrophosphoryl-undecaprenol N-acetylglucosamine transferase: murG (G4Z16_26235).
* Undecaprenyl-diphospho-N-acetylmuramoyl-(N-acetylglucosamine)-L-alanyl-gamma-D-glutamyl-L-lysyl-D-alanyl-D-alanine => Undecaprenyl-diphospho-N-acetylmuramoyl-(N-acetylglucosamine)-L-alanyl-D-isoglutaminyl-L-lysyl-D-alanyl-D-alanine. ATP + Undecaprenyl-diphospho-N-acetylmuramoyl-(N-acetylglucosamine)-L-alanyl-gamma-D-glutamyl-L-lysyl-D-alanyl-D-alanine + Ammonia <=> ADP + Orthophosphate + Undecaprenyl-diphospho-N-acetylmuramoyl-(N-acetylglucosamine)-L-alanyl-D-isoglutaminyl-L-lysyl-D-alanyl-D-alanine (R05030, EC 6.3.5.13). Catalysed by lipid II isoglutaminyl synthase (glutamine-hydrolysing): G4Z16_31140; lipid II isoglutaminyl synthase (glutamine-hydrolysing): G4Z16_31145.
* UDP-N-acetylmuramoyl-L-alanyl-D-glutamate => UDP-N-acetylmuramoyl-L-alanyl-gamma-D-glutamyl-meso-2,6-diaminopimelate. ATP + UDP-N-acetylmuramoyl-L-alanyl-D-glutamate + meso-2,6-Diaminoheptanedioate <=> ADP + Orthophosphate + UDP-N-acetylmuramoyl-L-alanyl-gamma-D-glutamyl-meso-2,6-diaminopimelate (R02788, EC 6.3.2.13). Catalysed by UDP-N-acetylmuramoyl-L-alanyl-D-glutamate--2,6-diaminopimelate ligase: G4Z16_26210.
* UDP-N-acetylmuramoyl-L-alanyl-gamma-D-glutamyl-meso-2,6-diaminopimelate + D-Alanyl-D-alanine => UDP-N-acetylmuramoyl-L-alanyl-D-glutamyl-6-carboxy-L-lysyl-D-alanyl-D-alanine. ATP + UDP-N-acetylmuramoyl-L-alanyl-gamma-D-glutamyl-meso-2,6-diaminopimelate + D-Alanyl-D-alanine <=> ADP + Orthophosphate + UDP-N-acetylmuramoyl-L-alanyl-D-glutamyl-6-carboxy-L-lysyl-D-alanyl-D-alanine (R04617, EC 6.3.2.10). Catalysed by UDP-N-acetylmuramoyl-tripeptide--D-alanyl-D-alanine ligase: murF.
* UDP-N-acetylmuramoyl-L-alanyl-D-glutamyl-6-carboxy-L-lysyl-D-alanyl-D-alanine + di-trans,poly-cis-Undecaprenyl phosphate => Undecaprenyl-diphospho-N-acetylmuramoyl-L-alanyl-D-glutamyl-meso-2,6-diaminopimeloyl-D-alanyl-D-alanine. UDP-N-acetylmuramoyl-L-alanyl-D-glutamyl-6-carboxy-L-lysyl-D-alanyl-D-alanine + di-trans,poly-cis-Undecaprenyl phosphate <=> UMP + Undecaprenyl-diphospho-N-acetylmuramoyl-L-alanyl-D-glutamyl-meso-2,6-diaminopimeloyl-D-alanyl-D-alanine (R05630, EC 2.7.8.13). Catalysed by phospho-N-acetylmuramoyl-pentapeptide-transferase: G4Z16_26220.
* Undecaprenyl-diphospho-N-acetylmuramoyl-L-alanyl-D-glutamyl-meso-2,6-diaminopimeloyl-D-alanyl-D-alanine => Undecaprenyl-diphospho-N-acetylmuramoyl-(N-acetylglucosamine)-L-alanyl-D-glutamyl-meso-2,6-diaminopimeloyl-D-alanyl-D-alanine. Undecaprenyl-diphospho-N-acetylmuramoyl-L-alanyl-D-glutamyl-meso-2,6-diaminopimeloyl-D-alanyl-D-alanine + UDP-N-acetyl-alpha-D-glucosamine <=> Undecaprenyl-diphospho-N-acetylmuramoyl-(N-acetylglucosamine)-L-alanyl-D-glutamyl-meso-2,6-diaminopimeloyl-D-alanyl-D-alanine + UDP (R05032, EC 2.4.1.227). Catalysed by UDP-N-acetylglucosamine--N-acetylmuramyl-(pentapeptide) pyrophosphoryl-undecaprenol N-acetylglucosamine transferase: murG.
* UDP-N-acetyl-3-(1-carboxyvinyl)-D-glucosamine => UDP-N-acetylmuramate. UDP-N-acetylmuramate + NADP+ <=> UDP-N-acetyl-3-(1-carboxyvinyl)-D-glucosamine + NADPH + H+ (R03192, EC 1.3.1.98). Catalysed by UDP-N-acetylmuramate dehydrogenase: G4Z16_12290.
* D-Alanine <=> D-Alanyl-D-alanine. ATP + 2 D-Alanine <=> ADP + Orthophosphate + D-Alanyl-D-alanine (R01150, EC 6.3.2.4). Catalysed by D-alanine-D-alanine ligase: G4Z16_08090.
* trans,trans-Farnesyl diphosphate => di-trans,poly-cis-Undecaprenyl diphosphate. trans,trans-Farnesyl diphosphate + 8 Isopentenyl diphosphate <=> di-trans,poly-cis-Undecaprenyl diphosphate + 8 Diphosphate (R06447, EC 2.5.1.31). Catalysed by undecaprenyl diphosphate synthase: G4Z16_24025.
* di-trans,poly-cis-Undecaprenyl diphosphate => di-trans,poly-cis-Undecaprenyl phosphate. di-trans,poly-cis-Undecaprenyl diphosphate + H2O <=> di-trans,poly-cis-Undecaprenyl phosphate + Orthophosphate (R05627, EC 3.6.1.27). Catalysed by undecaprenyl-diphosphatase: G4Z16_30855; undecaprenyl-diphosphatase: G4Z16_18205.

[Other genes on the map]
* G4Z16_16350: FtsW/RodA/SpoVE family cell cycle protein [K03588; EC 2.4.99.28]
* ftsW (G4Z16_26230): putative lipid II flippase FtsW [K03588; EC 2.4.99.28]
* rodA (G4Z16_23415): rod shape-determining protein RodA [K05837; EC 2.4.99.28]
* mrdA (G4Z16_23410): penicillin-binding protein 2 [K05515; EC 3.4.16.4]
* G4Z16_26205: penicillin-binding protein 2 [K03587; EC 3.4.16.4]
* G4Z16_16345: penicillin-binding protein 2 [K05364]
* G4Z16_11490: D-alanyl-D-alanine carboxypeptidase [K07258; EC 3.4.16.4]
* G4Z16_18010: D-alanyl-D-alanine carboxypeptidase [K07258; EC 3.4.16.4]
* G4Z16_19775: D-alanyl-D-alanine carboxypeptidase [K07258; EC 3.4.16.4]
* dacB (G4Z16_13535): D-alanyl-D-alanine carboxypeptidase/D-alanyl-D-alanine-endopeptidase [K07259; EC 3.4.16.4, 3.4.21.-]
* dacB (G4Z16_25520): D-alanyl-D-alanine carboxypeptidase/D-alanyl-D-alanine-endopeptidase [K07259; EC 3.4.16.4, 3.4.21.-]
* G4Z16_31915: M15 family metallopeptidase [K07260; EC 3.4.17.14]

This pathway is Peptidoglycan biosynthesis - Streptomyces bathyalis.
KEGG pathway sbat00550
Class: Metabolism > Glycan biosynthesis and metabolism
